Target: L3MBTL1
Organism: Homo sapiens
Evidence: text mining, prediction, high-throughput screens or automatic expansion of pathway diagrams; not curated as such by hand
Identifier: Q9Y468
Protein name: Lethal(3)malignant brain tumor-like protein 1

Text-mined or predicted regulation:
1. Transcription factors without a cited paper, each regulates transcription of L3MBTL1: CEBPA, CTCF, E2F4, EGR1, HNF4A, MITF, TFAP2C [PAZAR, DoRothEA confidence D]; CXXC4, RARA, ZHX2 [ReMap, DoRothEA confidence D]